Organism: Glycine max. PlantSEED functional roles with their genes and reactions; genes were assigned by protein similarity to curated Arabidopsis enzymes.

Adenylate kinase (EC 2.7.4.3)
  genes: Glyma.09G234300.1, Glyma.19G177500.1, Glyma.10G048200.1, Glyma.03G176800.1, Glyma.13G136000.1, Glyma.05G046100.1, Glyma.05G046300.1, Glyma.17G128300.1
  ATP + AMP <=> 2 ADP
Nucleoside diphosphate kinase (EC 2.7.4.6)
  genes: Glyma.07G115900.1, Glyma.03G109500.1, Glyma.14G164200.1, Glyma.17G127400.1, Glyma.20G045900.1, Glyma.05G045200.1, Glyma.05G216700.1, Glyma.08G022500.1, Glyma.08G022600.1, Glyma.11G017700.1, Glyma.04G168900.1, Glyma.05G216800.1
  ATP + dCDP <=> ADP + dCTP
  ATP + dTDP <=> ADP + TTP
  ATP + GDP <=> ADP + GTP
  ATP + dUDP <=> ADP + dUTP
  ATP + CDP <=> ADP + CTP
  ATP + UDP <=> ADP + UTP
  ATP + dADP <=> ADP + dATP
  ATP + dGDP <=> ADP + dGTP
Adenylosuccinate synthetase (EC 6.3.4.4)
  genes: Glyma.19G142400.1, Glyma.03G139200.1
  GTP + L-Aspartate + IMP <=> Phosphate + GDP + 2 H+ + Adenylosuccinate
Adenylosuccinate lyase (EC 4.3.2.2)
  genes: Glyma.14G062500.1, Glyma.10G247800.1, Glyma.02G254000.1
  SAICAR <=> Fumarate + AICAR
  Adenylosuccinate <=> AMP + Fumarate
Phosphoribosylaminoimidazolecarboxamide formyltransferase (EC 2.1.2.3)
  genes: Glyma.11G158400.1, Glyma.04G133100.1
  10-Formyltetrahydrofolate + AICAR <=> Tetrahydrofolate + FAICAR
Phosphoribosylglycinamide formyltransferase (EC 2.1.2.2)
  genes: Glyma.19G115900.1, Glyma.16G037200.1
  10-Formyltetrahydrofolate + GAR <=> H+ + Tetrahydrofolate + N-Formyl-GAR
Phosphoribosylformylglycinamidine synthase, glutamine amidotransferase subunit (EC 6.3.5.3)
  genes: Glyma.11G221100.1, Glyma.18G036300.1
  H2O + ATP + L-Glutamine + N-Formyl-GAR => ADP + Phosphate + L-Glutamate + H+ + 5'-Phosphoribosylformylglycinamidine
Phosphoribosylformylglycinamidine synthase, synthetase subunit (EC 6.3.5.3)
  genes: Glyma.11G221100.1, Glyma.18G036300.1
  H2O + ATP + L-Glutamine + N-Formyl-GAR => ADP + Phosphate + L-Glutamate + H+ + 5'-Phosphoribosylformylglycinamidine
Ribose-phosphate pyrophosphokinase (EC 2.7.6.1)
  genes: Glyma.01G026800.1, Glyma.02G038000.1, Glyma.08G309300.1, Glyma.18G107000.1, Glyma.17G153200.1, Glyma.05G070500.1
  ATP + ribose-5-phosphate <=> AMP + H+ + PRPP
Amidophosphoribosyltransferase (EC 2.4.2.14)
  genes: Glyma.09G222700.1, Glyma.09G222600.1, Glyma.12G036200.1, Glyma.12G036100.1, Glyma.04G007300.1
  H2O + L-Glutamine + PRPP => PPi + L-Glutamate + 5-Phosphoribosylamine
Phosphoribosylamine--glycine ligase (EC 6.3.4.13)
  genes: Glyma.10G156900.1
  ATP + Glycine + 5-Phosphoribosylamine <=> ADP + Phosphate + H+ + GAR
Ribonucleotide reductase of class Ia (aerobic), alpha subunit (EC 1.17.4.1)
  genes: Glyma.04G217300.1, Glyma.05G186900.1, Glyma.06G148500.1
  H2O + dUTP + Ox-Thioredoxin <=> UTP + Red-Thioredoxin
  H2O + dCTP + Ox-Thioredoxin <=> CTP + Red-Thioredoxin
  H2O + dADP + Ox-Thioredoxin <=> ADP + Red-Thioredoxin
  H2O + dGDP + Ox-Thioredoxin <=> GDP + Red-Thioredoxin
  H2O + dCDP + Ox-Thioredoxin <=> CDP + Red-Thioredoxin
  H2O + dGTP + Ox-Thioredoxin <=> GTP + Red-Thioredoxin
  H2O + dUDP + Ox-Thioredoxin <=> UDP + Red-Thioredoxin
  H2O + dATP + Ox-Thioredoxin <=> ATP + Red-Thioredoxin
Ribonucleotide reductase of class Ia (aerobic), beta subunit (EC 1.17.4.1)
  genes: Glyma.07G256200.1, Glyma.03G195600.1, Glyma.16G056300.1, Glyma.19G091400.1
  H2O + dUTP + Ox-Thioredoxin <=> UTP + Red-Thioredoxin
  H2O + dCTP + Ox-Thioredoxin <=> CTP + Red-Thioredoxin
  H2O + dADP + Ox-Thioredoxin <=> ADP + Red-Thioredoxin
  H2O + dGDP + Ox-Thioredoxin <=> GDP + Red-Thioredoxin
  H2O + dCDP + Ox-Thioredoxin <=> CDP + Red-Thioredoxin
  H2O + dGTP + Ox-Thioredoxin <=> GTP + Red-Thioredoxin
  H2O + dUDP + Ox-Thioredoxin <=> UDP + Red-Thioredoxin
  H2O + dATP + Ox-Thioredoxin <=> ATP + Red-Thioredoxin
Phosphoribosylaminoimidazole carboxylase ATPase subunit (EC 4.1.1.21)
  genes: Glyma.10G163700.1, Glyma.20G226300.1
  H+ + 5'-Phosphoribosyl-4-carboxy-5-aminoimidazole <=> CO2 + AIR
Phosphoribosylaminoimidazole carboxylase catalytic subunit (EC 4.1.1.21)
  genes: Glyma.10G163700.1, Glyma.20G226300.1
  H+ + 5'-Phosphoribosyl-4-carboxy-5-aminoimidazole <=> CO2 + AIR
Phosphoribosylformylglycinamidine cyclo-ligase (EC 6.3.3.1)
  genes: Glyma.05G192900.1, Glyma.08G001000.1
  ADP + Phosphate + H+ + AIR => ATP + 5'-Phosphoribosylformylglycinamidine
Phosphoribosylaminoimidazole-succinocarboxamide synthase (EC 6.3.2.6)
  genes: Glyma.14G178900.1, Glyma.02G211300.1
  ATP + L-Aspartate + 5'-Phosphoribosyl-4-carboxy-5-aminoimidazole => ADP + Phosphate + 2 H+ + SAICAR
Guanylate kinase (EC 2.7.4.8)
  genes: Glyma.02G182400.1, Glyma.19G141200.1, Glyma.03G138200.1, Glyma.10G100800.1
  ATP + GMP <=> ADP + GDP
IMP cyclohydrolase (EC 3.5.4.10)
  genes: Glyma.11G158400.1, Glyma.04G133100.1
  H2O + IMP => FAICAR
Inosine-5'-monophosphate dehydrogenase (EC 1.1.1.205)
  genes: Glyma.08G164100.1, Glyma.15G263100.1
  H2O + NAD + IMP <=> NADH + H+ + XMP
GMP synthase [glutamine-hydrolyzing] (EC 6.3.5.2)
  genes: Glyma.08G015000.1, Glyma.05G208400.1
  H2O + ATP + L-Glutamine + XMP => PPi + AMP + L-Glutamate + 2 H+ + GMP

PlantSEED subsystem: Purine de novo biosynthesis.
Class: Energy; Nucleic acids
MetaCyc pathways covered: 5-aminoimidazole ribonucleotide biosynthesis I; inosine-5'-phosphate biosynthesis II; superpathway of adenosine nucleotides de novo biosynthesis II